Pathway: Mannose type O-glycan biosynthesis - Bos taurus (cow)
KEGG pathway bta00515
Organism: Bos taurus (cow) (Eukaryotes > Animals > Mammals > Artiodactyla)
Derived from the reference map by orthology, which does not show that the pathway is active here.
Class: Metabolism > Glycan biosynthesis and metabolism

Biosynthesis of mammalian O-mannosyl glycans is initiated by the transfer of mannose from mannose-P-Dol to serine or threonine residue, followed by extensions with N-acetylglucosamine (GlcNAc) and galactose (Gal) to generate core M1, M2 and M3 glycans. Core M1 and M2 glycans can then be further attached by fucose residues, sialic acid terminals and sulfatded glucuroinc acid terminals. Core M3 glycan is involved in the synthesis of alpha-dystroglycan, a heavily glycosylated protein found in muscle and brain tissues. Core M3 glycan contains a tandem repeat of ribitol 5-phosphate (Rbo5P) and -alpha3-GlcA-beta3-Xyl- repeating structures. Defects of genes encoding core glycans and modified core M3 glycans are associated with various congenital diseases, such as muscular dystrophies caused by reduced O-mannosylation of alpha-dystroglycan in skeletal muscles.

[O-glycan biosynthesis, mannose type (core M3) (module M00872, complete in this genome)]
1. Dolichyl phosphate D-mannose + [Protein]-L-serine => (Man)1 (Ser/Thr)1. Dolichyl phosphate D-mannose + [Protein]-L-serine <=> Dolichyl phosphate + G13027 (R07620, EC 2.4.1.109). Catalysed by dolichyl-phosphate-mannose-protein mannosyltransferase: POMT2 (537054), POMT1 (617609).
2. (Man)1 (Ser/Thr)1 => (GlcNAc)1 (Man)1 (Ser/Thr)1. UDP-N-acetyl-D-glucosamine + G13027 <=> UDP + G13087 (R11407, EC 2.4.1.312). Catalysed by protein O-mannose beta-1,4-N-acetylglucosaminyltransferase: POMGNT2 (497030).
3. (GlcNAc)1 (Man)1 (Ser/Thr)1 => O-mannose core M3. G13087 + UDP-N-acetyl-D-galactosamine <=> O-mannose core M3 + UDP (R12292, EC 2.4.1.313). Catalysed by beta-1,3-N-acetylgalactosaminyltransferase 2: B3GALNT2 (100125310).
4. O-mannose core M3 => Phospho-core M3. O-mannose core M3 + ATP <=> Phospho-core M3 + ADP (R12293, EC 2.7.1.183). Catalysed by glycoprotein-mannosyl O6-kinase: POMK (514490).
5. New starting compound: CTP + D-Ribitol 5-phosphate => CDP-ribitol. CTP + D-Ribitol 5-phosphate <=> Diphosphate + CDP-ribitol (R02921, EC 2.7.7.40). Catalysed by D-ribitol-5-phosphate cytidylyltransferase: CRPPA (104968457).
6. CDP-ribitol + Phospho-core M3 => (GalNAc)1 (GlcNAc)1 (Man)1 (Rib-ol)1 (P)2 (Ser/Thr)1. Phospho-core M3 + CDP-ribitol <=> G13093 + CMP (R12294, EC 2.7.8.-). Catalysed by fukutin: FKTN (536891).
7. (GalNAc)1 (GlcNAc)1 (Man)1 (Rib-ol)1 (P)2 (Ser/Thr)1 => (GalNAc)1 (GlcNAc)1 (Man)1 (Rib-ol)2 (P)3 (Ser/Thr)1. G13093 + CDP-ribitol <=> G13094 + CMP (R12295, EC 2.7.8.-). Catalysed by fukutin-related protein: FKRP (539701).
8. (GalNAc)1 (GlcNAc)1 (Man)1 (Rib-ol)2 (P)3 (Ser/Thr)1 => (GalNAc)1 (GlcNAc)1 (Man)1 (Rib-ol)2 (Xyl)1 (P)3 (Ser/Thr)1. UDP-D-xylose + G13094 <=> UDP + G13095 (R12244, EC 2.4.2.61). Catalysed by alpha-dystroglycan beta1,4-xylosyltransferase: RXYLT1 (515147).
9. (GalNAc)1 (GlcNAc)1 (Man)1 (Rib-ol)2 (Xyl)1 (P)3 (Ser/Thr)1 => (GalNAc)1 (GlcA)1 (GlcNAc)1 (Man)1 (Rib-ol)2 (Xyl)1 (P)3 (Ser/Thr)1. G13095 + UDP-D-glucuronate <=> G13096 + UDP (R12296, EC 2.4.1.-). Catalysed by beta-1,4-glucuronyltransferase 1: B4GAT1 (618055).
10. (GalNAc)1 (GlcA)1 (GlcNAc)1 (Man)1 (Rib-ol)2 (Xyl)1 (P)3 (Ser/Thr)1 => (GalNAc)1 (GlcA)1 (GlcNAc)1 (Man)1 (Rib-ol)2 (Xyl)2 (P)3 (Ser/Thr)1. G13096 + UDP-D-xylose <=> G13097 + UDP (R12297, EC 2.4.2.-). Catalysed by glycosyltransferase-like protein LARGE: LARGE1 (506466), LARGE2 (510504).
11. (GalNAc)1 (GlcA)1 (GlcNAc)1 (Man)1 (Rib-ol)2 (Xyl)2 (P)3 (Ser/Thr)1 => (GalNAc)1 (GlcA)2 (GlcNAc)1 (Man)1 (Rib-ol)2 (Xyl)2 (P)3 (Ser/Thr)1. G13097 + UDP-D-glucuronate <=> G13098 + UDP (R12298, EC 2.4.1.-). Catalysed by glycosyltransferase-like protein LARGE: LARGE1, LARGE2.

[Further reactions]
  (Man)1 (Ser/Thr)1 => (GlcNAc)1 (Man)1 (Ser/Thr)1. UDP-N-acetyl-D-glucosamine + G13027 <=> UDP + G13026 (R07619, EC 2.4.1.-). Catalysed by beta-1,2-N-acetylglucosaminyltransferase: POMGNT1 (506551).
  (GlcNAc)1 (Man)1 (Ser/Thr)1 => (GlcNAc)2 (Man)1 (Ser/Thr)1. UDP-N-acetyl-D-glucosamine + G13026 <=> UDP + G13028 (R07621, EC 2.4.1.-). Catalysed by mannosyl alpha-1,6-glycoprotein beta-1,6-N-acetyl-glucosaminyltransferase, isozyme B: MGAT5B (785213).

[Other genes on the map]
  B4GALT2 (100125390): beta-1,4-galactosyltransferase 2 [K07967; EC 2.4.1.22, 2.4.1.90, 2.4.1.38, 2.4.1.-]
  B4GALT1 (281781): beta-1,4-galactosyltransferase 1 [K07966; EC 2.4.1.22, 2.4.1.90, 2.4.1.38, 2.4.1.-]
  FUT9 (282853): 4-galactosyl-N-acetylglucosaminide 3-alpha-L-fucosyltransferase 9 [K03663; EC 2.4.1.152]
  FUT4 (282854): alpha-(1,3)-fucosyltransferase 4 [K07632; EC 2.4.1.-]
  ST3GAL3 (444859): CMP-N-acetylneuraminate-beta-1,4-galactoside alpha-2,3-sialyltransferase [K00781; EC 2.4.3.6]
  CHST10 (511215): carbohydrate sulfotransferase 10 precursor [K09674; EC 2.8.2.-]
  B4GALT3 (515771): beta-1,4-galactosyltransferase 3 [K07968; EC 2.4.1.90, 2.4.1.38, 2.4.1.-]
  B3GAT2 (541595): galactosylgalactosylxylosylprotein 3-beta-glucuronosyltransferase 2 precursor [K10157; EC 2.4.1.135]
  B3GAT1 (541596): galactosylgalactosylxylosylprotein 3-beta-glucuronosyltransferase 1 [K00735; EC 2.4.1.135]

[Compounds on the reference map, across all species]
CTP; CDP-ribitol; D-Ribitol 5-phosphate; [Protein]-L-serine; Dolichyl phosphate D-mannose; (GlcNAc)1 (Man)1 (Ser/Thr)1; (Man)1 (Ser/Thr)1; (GlcNAc)2 (Man)1 (Ser/Thr)1; (Gal)1 (GlcA)1 (GlcNAc)1 (Man)1 (Ser/Thr)1; (Gal)2 (GlcA)1 (GlcNAc)2 (Man)1 (Ser/Thr)1; O-Mannose core M1; (Gal)1 (GlcNAc)1 (Man)1 (Neu5Ac)1 (Ser/Thr)1; O-Mannose core M2; (GlcNAc)1 (Man)1 (Ser/Thr)1; (Gal)1 (GlcA)1 (GlcNAc)1 (Man)1 (S)1 (Ser/Thr)1; (Gal)2 (GlcA)1 (GlcNAc)2 (Man)1 (S)1 (Ser/Thr)1; (Gal)2 (GlcNAc)2 (Man)1 (Neu5Ac)2 (Ser/Thr)1; O-mannose core M3; Phospho-core M3; (GalNAc)1 (GlcNAc)1 (Man)1 (Rib-ol)1 (P)2 (Ser/Thr)1; (GalNAc)1 (GlcNAc)1 (Man)1 (Rib-ol)2 (P)3 (Ser/Thr)1; (GalNAc)1 (GlcNAc)1 (Man)1 (Rib-ol)2 (Xyl)1 (P)3 (Ser/Thr)1; (GalNAc)1 (GlcA)1 (GlcNAc)1 (Man)1 (Rib-ol)2 (Xyl)1 (P)3 (Ser/Thr)1; (GalNAc)1 (GlcA)1 (GlcNAc)1 (Man)1 (Rib-ol)2 (Xyl)2 (P)3 (Ser/Thr)1; (GalNAc)1 (GlcA)2 (GlcNAc)1 (Man)1 (Rib-ol)2 (Xyl)2 (P)3 (Ser/Thr)1; (GalNAc)1 (GlcA)2 (GlcNAc)1 (Man)1 (Rib-ol)2 (Xyl)2 (*)1 (P)3 (Ser/Thr)1; (Gal)1 (GlcNAc)1 (LFuc)1 (Man)1 (Ser/Thr)1

[Modules complete in this genome]
  O-glycan biosynthesis, mannose type (core M3) (M00872)

[Related pathways]
  N-Glycan biosynthesis

[References]
  Praissman JL and Wells L. Mammalian O-mannosylation pathway: glycan structures, enzymes, and protein substrates. Biochemistry 53:3066-78 (2014) doi:10.1021/bi500153y
  Stalnaker SH et al. Mammalian O-mannosylation: unsolved questions of structure/function. Curr Opin Struct Biol 21:603-9 (2011) doi:10.1016/j.sbi.2011.09.001
  Kanagawa M et al. Identification of a Post-translational Modification with Ribitol-Phosphate and Its Defect in Muscular Dystrophy. Cell Rep 14:2209-23 (2016) doi:10.1016/j.celrep.2016.02.017
  Manya H et al. The Muscular Dystrophy Gene TMEM5 Encodes a Ribitol beta1,4-Xylosyltransferase Required for the Functional Glycosylation of Dystroglycan. J Biol Chem 291:24618-24627 (2016) doi:10.1074/jbc.M116.751917
